Organism: Saccharum spontaneum
Source: MapMan bin assignment (PLAZA 5.0)

Genes assigned to this bin (3):
- Sspon.04G0023550-1B
- Sspon.04G0023550-2C
- Sspon.04G0035840-1D

MapMan bin: Protein translocation > nucleus > nucleocytoplasmic transport > nuclear pore complex (NPC) > transmembrane ring > nucleoporin (NDC1)
Identifier: 23.5.1.1.4.2
Parent bin: Protein translocation > nucleus > nucleocytoplasmic transport > nuclear pore complex (NPC) > transmembrane ring
